Organism: Streptococcus massiliensis. Proteins placed by automatic annotation (unreviewed entries).

Sub-pathway: UDP from UMP (UMPK route)
Step 1 of 1: UMP kinase (EC 2.7.4.22). Genes: pyrH (NCTC13765_01883, A0A380KZD9)
  UMP + ATP = UDP + ADP [RHEA:24400]

Sub-pathway: CTP from UDP
Step 2 of 2: CTP synthase (glutamine hydrolyzing) (EC 6.3.4.2). Genes: pyrG (NCTC13765_01020, A0A380KZI2)
  UTP + L-glutamine + ATP + H2O = CTP + L-glutamate + ADP + phosphate + 2 H(+) [RHEA:26426]
  UTP + NH4(+) + ATP = CTP + ADP + phosphate + 2 H(+) [RHEA:16597]
  L-glutamine + H2O = L-glutamate + NH4(+) [RHEA:15889]

Pathway: CTP biosynthesis via de novo pathway (pyrimidine metabolism) in Streptococcus massiliensis.
